Glutathione metabolism in Solitalea koreensis

Class: Sulfur metabolism. Proteins placed by automatic annotation (unreviewed entries).

Member: gamma-glutamyltransferase (EC 2.3.2.2); glutathione gamma-glutamate hydrolase (EC 3.4.19.13). Genes: SAMN06265350_101252 (A0A521AM73)
  an N-terminal (5-L-glutamyl)-[peptide] + an alpha-amino acid = 5-L-glutamyl amino acid + an N-terminal L-alpha-aminoacyl-[peptide] [RHEA:23904]
  an S-substituted glutathione + H2O = an S-substituted L-cysteinylglycine + L-glutamate [RHEA:59468]
  glutathione + H2O = L-cysteinylglycine + L-glutamate [RHEA:28807]
